Glycogen metabolism in Stylophora pistillata

Class: Glycan biosynthesis. Proteins placed by automatic annotation (unreviewed entries).

Other members. Genes: AWC38_SpisGene10738 (A0A2B4S7T9), Phkb (AWC38_SpisGene7336, A0A2B4SH96)
